Phytohormone action > gibberellin > perception and signal transduction > receptor protein (GID1)
Eucalyptus grandis, MapMan bin assignment (PLAZA 5.0)

Identifier: 11.6.2.1
Parent bin: Phytohormone action > gibberellin > perception and signal transduction

Genes assigned to this bin (3):
- LOC104426710 (gibberellin receptor GID1B)
- LOC104432357 (gibberellin receptor GID1C)
- LOC104457075 (gibberellin receptor GID1B)
